Glyoxylate cycle in Talaromyces rugulosus

Class: Carbohydrate metabolism. Proteins placed by automatic annotation (unreviewed entries).

Sub-pathway: (S)-malate from isocitrate
Step 2 of 2: malate synthase (EC 2.3.3.9). Genes: TRUGW13939_04297 (A0A7H8QTC2)
  glyoxylate + acetyl-CoA + H2O = (S)-malate + CoA + H(+) [RHEA:18181]
